Hexose metabolism in Poecilia latipinna

Class: Carbohydrate metabolism. Proteins placed by automatic annotation (unreviewed entries).

Member: aldose 1-epimerase (EC 5.1.3.3). Genes: ENSPLAG00000020763.1 (A0A3B3UVB3)
  alpha-D-glucose = beta-D-glucose [RHEA:10264]
  alpha-D-galactose = beta-D-galactose [RHEA:28675]
Member: hexokinase (EC 2.7.1.1); glucokinase (EC 2.7.1.2). Genes: ENSPLAG00000009754.1 (A0A3B3U3D7), ENSPLAG00000012631.1 (A0A3B3UAW1), ENSPLAG00000012646.1 (A0A3B3UAZ9), HK1 (A0A3B3UZZ1)
  D-glucose + ATP = D-glucose 6-phosphate + ADP + H(+) [RHEA:17825]
  a D-hexose + ATP = a D-hexose 6-phosphate + ADP + H(+) [RHEA:22740]
Member: hexokinase (EC 2.7.1.1); glucokinase (EC 2.7.1.2). Genes: ENSPLAG00000013253.1 (A0A3B3UAK8), ENSPLAG00000013235.1 (A0A3B3VLG6)
  D-glucose + ATP = D-glucose 6-phosphate + ADP + H(+) [RHEA:17825]
  a D-hexose + ATP = a D-hexose 6-phosphate + ADP + H(+) [RHEA:22740]
  D-fructose + ATP = D-fructose 6-phosphate + ADP + H(+) [RHEA:16125]
Member: hexokinase (EC 2.7.1.1); glucokinase (EC 2.7.1.2). Genes: ENSPLAG00000012267.1 (A0A3B3U980)
  D-glucose + ATP = D-glucose 6-phosphate + ADP + H(+) [RHEA:17825]
  a D-hexose + ATP = a D-hexose 6-phosphate + ADP + H(+) [RHEA:22740]
  D-fructose + ATP = D-fructose 6-phosphate + ADP + H(+) [RHEA:16125]
  D-mannose + ATP = D-mannose 6-phosphate + ADP + H(+) [RHEA:11028]
